# Proteasome - Streptomyces gobiensis
KEGG pathway sgob03050
Organism: Streptomyces gobiensis (Prokaryotes > Bacteria > Actinomycetota > Streptomyces)
Derived from the reference map by orthology, which does not show that the pathway is active here.
Class: Genetic Information Processing > Folding, sorting and degradation

Genes
arc (test1122_01320): proteasome ATPase [K13527]
prcA (test1122_01295): proteasome subunit alpha [K03432; EC 3.4.25.1]
prcB (test1122_01300): proteasome subunit beta [K03433; EC 3.4.25.1]
